Protein homeostasis > ubiquitin-proteasome system > ubiquitin-fold protein conjugation > Cullin-based ubiquitylation complexes > CUL4-DDB1 E3 ubiquitin ligase complexes > substrate adaptor activities > COP1-SPA substrate adaptor subcomplex > regulator component SPA
Allium sativum, MapMan bin assignment (PLAZA 5.0)

Identifier: 19.2.2.8.3.4.4.2
Parent bin: Protein homeostasis > ubiquitin-proteasome system > ubiquitin-fold protein conjugation > Cullin-based ubiquitylation complexes > CUL4-DDB1 E3 ubiquitin ligase complexes > substrate adaptor activities > COP1-SPA substrate adaptor subcomplex

Genes assigned to this bin (3):
- Asa1G04169
- Asa6G05427
- Asa7G00625
